AGORA2 Pseudoxanthomonas mexicana CCH9 G4: Respiration
Organism: Pseudoxanthomonas mexicana CCH9 G4
13 reactions and 9 genes.
Reactions are grouped by the subsystem they have in other AGORA2 strains.

- ADP [cytoplasm] + 4 H+ [periplasm] + phosphate [cytoplasm] → ATP [cytoplasm] + H2O [cytoplasm] + 3 H+ [cytoplasm]. ATP synthase (four protons for one ATP), periplasmatic, no gene assigned.
- 2 Ferrocytochrome C + 2 H+ + 0.5 O2 → 2 Ferricytochrome c + H2O in the cytoplasm. cytochrome-c oxidase (2 protons) (EC 1.9.3.1), encoded by AX730_RS07850 or AX730_RS10510 or AX730_RS02285 or AX730_RS07855 or AX730_RS02290 or AX730_RS02295 or AX730_RS07865. MetaNetX MNXR68605.
- 2 Ferrocytochrome C [cytoplasm] + 6 H+ [cytoplasm] + 0.5 O2 [cytoplasm] → 2 Ferricytochrome c [cytoplasm] + H2O [cytoplasm] + 4 H+ [periplasm]. cytochrome-c oxidase (H+/e- = 2), periplasmatic, no gene assigned.
- 2 H+ [cytoplasm] + 0.5 O2 [cytoplasm] + Ubiquinol-8 [cytoplasm] → H2O [cytoplasm] + 2 H+ [periplasm] + Ubiquinone-8 [cytoplasm]. cytochrome oxidase bd (ubiquinol-8: 2 protons), periplasmatic, no gene assigned.
- Reduced ferredoxin + NADP+ ⇌ Oxidized ferredoxin + H+ + NADPH in the cytoplasm. ferredoxin oxidoreductase (EC 1.18.1.2), encoded by AX730_RS13580. MetaNetX MNXR2293.
- Hydrogen [cytoplasm] + 2 H+ [cytoplasm] + Ubiquinone-8 [cytoplasm] → 2 H+ [periplasm] + Ubiquinol-8 [cytoplasm]. hydrogenase (ubiquinone-8: 2 protons), periplasmatic, no gene assigned.
- H+ + NADH + Ubiquinone-8 → NAD+ + Ubiquinol-8 in the cytoplasm. NADH dehydrogenase (ubiquinone-8 ) (EC 1.6.5.3), encoded by AX730_RS01865. MetaNetX MNXR83430.
- 4.5 H+ [cytoplasm] + NADH [cytoplasm] + Ubiquinone-8 [cytoplasm] → 3.5 H+ [periplasm] + NAD+ [cytoplasm] + Ubiquinol-8 [cytoplasm]. NADH dehydrogenase (ubiquinone-8 & 3.5 protons), periplasmatic, no gene assigned.
- 2-Demethylmenaquinone 8 + H+ + NADH → 2-Demethylmenaquinol 8 + NAD+ in the cytoplasm. NADH dehydrogenase (demethylmenaquinone-8 & 0 protons) (EC 1.6.5.3), encoded by AX730_RS01865. MetaNetX MNXR26765.
- 2 H+ [cytoplasm] + Nitrate [cytoplasm] + Ubiquinol-8 [cytoplasm] → H2O [cytoplasm] + 2 H+ [periplasm] + Nitrite [cytoplasm] + Ubiquinone-8 [cytoplasm]. Nitrate reductase (Ubiquinol-8), periplasmatic, no gene assigned.
- 2 H+ [cytoplasm] + Menaquinol 8 [cytoplasm] + 0.5 O2 [cytoplasm] → H2O [cytoplasm] + 2 H+ [periplasm] + Menaquinone 8 [cytoplasm]. cytochrome oxidase bd (menaquinol-8: 2 protons), periplasmatic, no gene assigned.
- H+ + Menaquinone 8 + NADH → Menaquinol 8 + NAD+ in the cytoplasm. NADH dehydrogenase (menaquinone-8 & 0 protons) (EC 1.6.5.3), encoded by AX730_RS01865. MetaNetX MNXR83428.
- 2 H+ [cytoplasm] + Menaquinol 8 [cytoplasm] + Nitrate [cytoplasm] → H2O [cytoplasm] + 2 H+ [periplasm] + Menaquinone 8 [cytoplasm] + Nitrite [cytoplasm]. Nitrate reductase (Menaquinol-8), periplasmatic, no gene assigned.